Organism: Pradoshia eiseniae. Proteins placed by automatic annotation (unreviewed entries).

Sub-pathway: glycine from L-threonine
Step 1 of 2: L-threonine 3-dehydrogenase (EC 1.1.1.103). Genes: tdh (CYL18_07865, A0A2S7N1M4)
  L-threonine + NAD(+) = (2S)-2-amino-3-oxobutanoate + NADH + H(+) [RHEA:13161]

Pathway: L-threonine degradation via oxydo-reductase pathway (amino-acid degradation) in Pradoshia eiseniae.
